DNA replication in Solidesulfovibrio carbinoliphilus subsp. oakridgensis

Class: Genetic information processing. Proteins placed by automatic annotation (unreviewed entries).

Member: ribonucleoside-diphosphate reductase (EC 1.17.4.1). Genes: DFW101_2482 (G7Q703)
  a 2'-deoxyribonucleoside 5'-diphosphate + [thioredoxin]-disulfide + H2O = a ribonucleoside 5'-diphosphate + [thioredoxin]-dithiol [RHEA:23252]
